Organism: Halalkaliarchaeum desulfuricum AArc-Sl, genome GCF_002952775.1 (Euryarchaeota); 8 of 8 orthologous groups of one pathway present.

- NtpA, Archaeal/vacuolar-type H+-ATPase catalytic subunit A/Vma1 (COG1155; EC 7.1.2.2): AArcSl_RS00175 (WP_119813564.1, 586 aa)
- NtpB, Archaeal/vacuolar-type H+-ATPase subunit B/Vma2 (COG1156; EC 7.1.2.2): AArcSl_RS00180 (WP_119813566.1, 477 aa)
- NtpI, Archaeal/vacuolar-type H+-ATPase subunit I/STV1 (COG1269; EC 7.1.2.2): AArcSl_RS00150 (WP_245883306.1, 697 aa)
- NtpE, Archaeal/vacuolar-type H+-ATPase subunit E/Vma4 (COG1390; EC 7.1.2.2): AArcSl_RS00160 (WP_119813558.1, 192 aa)
- NtpD, Archaeal/vacuolar-type H+-ATPase subunit D/Vma8 (COG1394; EC 7.1.2.2): AArcSl_RS00185 (WP_119813568.1, 248 aa)
- NtpF, Archaeal/vacuolar-type H+-ATPase subunit F/Vma7 (COG1436; EC 7.1.2.2): AArcSl_RS00170 (WP_119813562.1, 108 aa)
- NtpC, Archaeal/vacuolar-type H+-ATPase subunit C/Vma6 (COG1527; EC 7.1.2.2): AArcSl_RS00165 (WP_119813560.1, 348 aa)
- NtpH, Archaeal/vacuolar-type H+-ATPase subunit H (COG2811; EC 7.1.2.2): AArcSl_RS00145 (WP_119821608.1, 110 aa)

Pathway or system: A/V-type ATP synthase.
